Organism: Methanolobus profundi. Proteins placed by automatic annotation (unreviewed entries).

Sub-pathway: dUMP from dCTP (dUTP route)
Step 2 of 2: dUTP diphosphatase (EC 3.6.1.23). Genes: dut (SAMN04488696_2297, A0A1I4TJF3)
  dUTP + H2O = dUMP + diphosphate + H(+) [RHEA:10248]

Pathway: dUMP biosynthesis (pyrimidine metabolism) in Methanolobus profundi.
